Target: Cdk11b
Organism: Rattus norvegicus (translated from human by orthology)
Identifier: P46892
Protein name: Cyclin-dependent kinase 11B

Regulation collected from pathway and interaction resources:
1. Phosphorylation at Thr236 by Cdk7 [SIGNOR; PMID 16327805]; Cdk7 [PhosphoSite, SIGNOR; PMID 16327805]
2. Phosphorylation at Thr367 by Cdk11b [SIGNOR; PMID 21078675]